Phytohormone action > auxin > transport
Aegilops tauschii, MapMan bin assignment (PLAZA 5.0)

Identifier: 11.2.4
Parent bin: Phytohormone action > auxin
Child terms with annotated genes: Phytohormone action > auxin > transport > polar auxin transport (20); Phytohormone action > auxin > transport > auxin efflux transporter (PILS) (6); Phytohormone action > auxin > transport > auxin efflux transporter (ABCB19) (2)

Phytohormone action > auxin > transport > polar auxin transport (20):
- AET7Gv20634200
- AET7Gv21198200
- AET7Gv20836400
- AET3Gv20752600
- AET5Gv20665000
- AET6Gv20762900
- AET5Gv20662500
- AET4Gv20268800
- AET3Gv20567200
- AET3Gv20280100
- AET1Gv20987500
- AET7Gv21123700
- AET5Gv20664800
- AET3Gv20604000
- AET3Gv20948900
- AET5Gv20665200
- AET5Gv20115700
- AET5Gv20876900
- AET7Gv20486200
- AET5Gv20420900

Phytohormone action > auxin > transport > auxin efflux transporter (PILS) (6):
AET3Gv20772300, AET5Gv20822900, AET4Gv20763600, AET6Gv21013000, AET5Gv20626900, AET3Gv21227200

Phytohormone action > auxin > transport > auxin efflux transporter (ABCB19) (2):
- AET2Gv20732600
- AET2Gv21149100
